UDP-N-acetyl-alpha-D-glucosamine biosynthesis in Fundicoccus ignavus

Class: Nucleotide-sugar biosynthesis. Proteins placed by automatic annotation (unreviewed entries).

Sub-pathway: UDP-N-acetyl-alpha-D-glucosamine from N-acetyl-alpha-D-glucosamine 1-phosphate
Step 1 of 1: UDP-N-acetylglucosamine diphosphorylase (EC 2.7.7.23); glucosamine-1-phosphate N-acetyltransferase (EC 2.3.1.157). Genes: glmU (GIY09_07050, A0A6I2GCV3)
  N-acetyl-alpha-D-glucosamine 1-phosphate + UTP + H(+) = UDP-N-acetyl-alpha-D-glucosamine + diphosphate [RHEA:13509]
  alpha-D-glucosamine 1-phosphate + acetyl-CoA = N-acetyl-alpha-D-glucosamine 1-phosphate + CoA + H(+) [RHEA:13725]
